One subsystem of Gut microbiome atlas model msp_0238, a genome-scale metabolic model of unclassified Lachnospiraceae (metagenomic species pangenome msp_0238): 7 reactions.
The model file names no subsystems; reactions are grouped by the subsystem or pathway that their identifiers have in BiGG, VMH, KEGG or MetaCyc, so a group may be only a fragment of its pathway.

- ATP + D-Glucose → ADP + D-glucose-6-phosphate in the cytosol. ATP:D-glucose 6-phosphotransferase (EC 2.7.1.1, 2.7.1.2), no gene assigned.
- NADH + H+ + 2-Inosose → NAD + L-Inositol in the cytosol. myo-Inositol:NAD+ 2-oxidoreductase (EC 1.1.1.18), no gene assigned.
- H2O + Inositol 3-phosphate → Phosphate + H+ + L-Inositol in the cytosol. 1D-myo-Inositol 3-phosphate phosphahydrolase (EC 3.1.3.25), no gene assigned.
- Glucose-1-phosphate + TTP ⇌ PPi + dTDPglucose in the cytosol. dTTP:alpha-D-glucose-1-phosphate thymidylyltransferase (EC 2.7.7.24, 2.7.7.33), no gene assigned.
- dTDPglucose → H2O + dTDP-4-oxo-6-deoxy-D-glucose in the cytosol. dTDPglucose 4,6-hydro-lyase (EC 4.2.1.46), no gene assigned.
- dTDP-4-oxo-6-deoxy-D-glucose ⇌ dTDP-4-oxo-L-rhamnose in the cytosol. dTDP-4-dehydro-6-deoxy-D-glucose 3,5-epimerase (EC 5.1.3.13), no gene assigned.
- NADPH + H+ + dTDP-4-oxo-L-rhamnose → NADP + dTDP-rhamnose in the cytosol. dTDP-6-deoxy-L-mannose:NADP+ 4-oxidoreductase (EC 1.1.1.133), no gene assigned.

Subsystem: Streptomycin biosynthesis